EMBL GEMs Jannaschia helgolandensis DSM 14858: Methylglyoxal Metabolism
Organism: Jannaschia helgolandensis DSM 14858
4 reactions and 4 genes.
The model file names no subsystems; reactions are grouped by the subsystem or pathway that their identifiers have in BiGG, VMH, KEGG or MetaCyc, so a group may be only a fragment of its pathway.

1. Methylglyoxal synthase (MGSA), EC 4.2.3.3
   Dihydroxyacetone phosphate → Methylglyoxal + Phosphate  (cytosol)
   Genes: none (spontaneous)

2. Aldose reductase (methylglyoxal) (ALR2), EC 1.1.1.-
   H+ + Methylglyoxal + NADPH → Acetol + NADP+  (cytosol)
   Genes: mgrA [WP_092761760_1]

3. Lactoylglutathione lyase (LGTHL), EC 4.4.1.5
   Reduced glutathione + Methylglyoxal → (R)-S-Lactoylglutathione  (cytosol)
   Genes: BMY38_RS10120 [WP_092762434_1] or BMY38_RS16625 [WP_092764965_1]

4. Hydroxyacylglutathione hydrolase (GLYOX), EC 3.1.2.6
   H2O + (R)-S-Lactoylglutathione → Reduced glutathione + H+ + D-Lactate  (cytosol)
   Genes: BMY38_RS12875 [WP_092763437_1]